CTP biosynthesis via salvage pathway in Fructilactobacillus florum 8D

Class: Pyrimidine metabolism. Proteins placed by automatic annotation (unreviewed entries).

Sub-pathway: CTP from cytidine
Step 1 of 3: uridine/cytidine kinase (EC 2.7.1.48). Genes: udk (B808_934, W9EDL1)
  cytidine + ATP = CMP + ADP + H(+) [RHEA:24674]
  uridine + ATP = UMP + ADP + H(+) [RHEA:16825]
